7-cyano-7-deazaguanine biosynthesis in Swingsia samuiensis

Class: Purine metabolism. Proteins placed by automatic annotation (unreviewed entries).

Member: 6-carboxytetrahydropterin synthase (EC 4.1.2.50). Genes: E3D00_02465 (A0A4Y6UG68)
  7,8-dihydroneopterin 3'-triphosphate + H2O = 6-carboxy-5,6,7,8-tetrahydropterin + triphosphate + acetaldehyde + 2 H(+) [RHEA:27966]
Member: 7-carboxy-7-deazaguanine synthase (EC 4.3.99.3). Genes: queE (E3D00_02475, A0A4Y6UHQ2)
  6-carboxy-5,6,7,8-tetrahydropterin + H(+) = 7-carboxy-7-carbaguanine + NH4(+) [RHEA:27974]
Member: 7-cyano-7-deazaguanine synthase (EC 6.3.4.20). Genes: queC (E3D00_02470, A0A4Y6UG77)
  7-carboxy-7-carbaguanine + NH4(+) + 2 ATP = 7-cyano-7-carbaguanine + 2 AMP + 2 diphosphate + 2 H(+) [RHEA:27982]
